LPS core biosynthesis in Capnocytophaga canimorsus Cc5

Class: Bacterial outer membrane biogenesis. Proteins placed by automatic annotation (unreviewed entries).

Member: lipid IVA 3-deoxy-D-manno-octulosonic acid transferase (EC 2.4.99.12). Genes: Ccan_00630 (F9YPU0)
  lipid IVA (E. coli) + CMP-3-deoxy-beta-D-manno-octulosonate = alpha-Kdo-(2->6)-lipid IVA (E. coli) + CMP + H(+) [RHEA:28066]
